MapMan bin: Lipid metabolism > glycerolipid biosynthesis > phosphatidylethanolamine > mitochondrial phosphatidylserine decarboxylation pathway > membrane juxtaposition-dependent route
Species: Triticum turgidum
Database: MapMan bin assignment (PLAZA 5.0)
Identifier: 5.2.4.3.2
Parent bin: Lipid metabolism > glycerolipid biosynthesis > phosphatidylethanolamine > mitochondrial phosphatidylserine decarboxylation pathway
Child terms with annotated genes: Lipid metabolism > glycerolipid biosynthesis > phosphatidylethanolamine > mitochondrial phosphatidylserine decarboxylation pathway > membrane juxtaposition-dependent route > MICOS complex (5)

Lipid metabolism > glycerolipid biosynthesis > phosphatidylethanolamine > mitochondrial phosphatidylserine decarboxylation pathway > membrane juxtaposition-dependent route > MICOS complex (5):
TRITD1Bv1G121900, TRITD2Av1G279530, TRITD2Bv1G244750, TRITD4Av1G217890, TRITD1Av1G126080
